# Myl1
Organism: Mus musculus (translated from human by orthology)
Identifier: P05977
Protein name: Myosin light chain 1/3, skeletal muscle isoform

Regulation collected from pathway and interaction resources:
- Dapk2 (Death-associated protein kinase 2) activates Myl1 [SPIKE; PMID 11313698]
- Mapk3 (Mitogen-activated protein kinase 3) activates Myl1 [SIGNOR; PMID 16854453]
- Signalling regulators without a cited paper, each activates Myl1: Cdc42bpa, Myod1, Pax3, Ppp1r12a, Rock1, Rock2 [Wang]
- Signalling regulators without a cited paper, each inhibits Myl1: Rb1 [Wang]
- Ar (Androgen receptor) regulates transcription of Myl1 [HTRIdb; PMID 20610535]
- Binding partners, no direction known: Acta1 [HPRD, SPIKE; PMID 11707283, 16189514]; Acta2 [HPRD, SPIKE; PMID 11707283, 16189514]